16bestgem Fucus serratus MALE: Reactions with no subsystem (part 14 of 14)
Organism: Fucus serratus
1062 reactions and 4190 genes.

reaction | equation | compartment | EC | gene rule | PMID
RXN-13185: violaxanthin de-epoxidase | violaxanthin + 2 L-ascorbate -> zeaxanthin + 2 dehydroascorbate + 2 H2O | cytosol | - | (F_serratus_M_contig2572_8270_1) or (F_serratus_M_contig327_10498_1) or (F_serratus_M_contig340_10913_1) | -
RXN-13193: zeaxanthin epoxidase | zeaxanthin + 4 a reduced ferredoxin [iron-sulfur] cluster + 4 H+ + 2 dioxygen -> violaxanthin + 4 an oxidized ferredoxin [iron-sulfur] cluster + 2 H2O | cytosol | - | F_serratus_M_contig565_15981_1 | -
RXN-14107: menaquinol-cytochrome c reductase | a menaquinol [cytosol] + 2 an oxidized c-type cytochrome [extracellular] -> a menaquinone [cytosol] + 2 H+ [extracellular] + 2 a reduced c-type cytochrome [extracellular] | several | - | (F_serratus_M_contig833_19721_1) or (F_serratus_M_contig461_13958_1) or (F_serratus_M_contig99_21202_1) or (F_serratus_M_contig84_19784_1) or (F_serratus_M_contig4861_14498_1 and F_serratus_M_contig6535_17515_1 and F_serratus_M_contig5848_16324_1 and F_serratus_M_contig2358_7455_1) or (F_serratus_M_contig1305_2296_1 and F_serratus_M_contig2056_6270_1 and F_serratus_M_contig545_15618_1 and F_serratus_M_contig5185_15192_1) or (F_serratus_M_contig614_16901_1) or (F_serratus_M_contig1810_5023_1) or (F_serratus_M_contig84_19780_1) | -
RXN-20991 | a menaquinone + NADH + H+ -> a menaquinol + NAD+ | cytosol | - | (F_serratus_M_contig1_35_1) or (F_serratus_M_contig1408_2939_1) or (F_serratus_M_contig3203_10346_1) or (F_serratus_M_contig1408_2939_1 and F_serratus_M_contig1_35_1) or (F_serratus_M_contig350_11238_1) or (F_serratus_M_contig1096_876_1) | -
RXN-22595 | a menaquinone + NADPH + H+ -> a menaquinol + NADP+ | cytosol | - | F_serratus_M_contig281_9043_1 and F_serratus_M_contig75_18773_1 and F_serratus_M_contig5413_15538_1 and F_serratus_M_contig75_18775_1 | -
RXN0-6554 | (S)-dihydroorotate + a menaquinone -> orotate + a menaquinol | cytosol | - | F_serratus_M_contig225_7041_1 | -
RXN0-7123: RXN0-5388 | NADH + a menaquinone + H+ -> a menaquinol + NAD+ | cytosol | - | (F_serratus_M_contig1_35_1) or (F_serratus_M_contig1408_2939_1) or (F_serratus_M_contig3203_10346_1) or (F_serratus_M_contig1408_2939_1 and F_serratus_M_contig1_35_1) or (F_serratus_M_contig350_11238_1) or (F_serratus_M_contig1096_876_1) | -